# Cell wall organisation > hemicellulose > heteromannan > modification and degradation > mannan O-acetyltransferase (MOAT)

Organism: Tripterygium wilfordii
Source: MapMan bin assignment (PLAZA 5.0)

Genes assigned to this bin (2):
- TWI23G0555
- TWI60G0896

Identifier: 21.2.3.2.1
Parent bin: Cell wall organisation > hemicellulose > heteromannan > modification and degradation
